CTP biosynthesis via de novo pathway in Lysobacter soli

Class: Pyrimidine metabolism. Proteins placed by automatic annotation (unreviewed entries).

Sub-pathway: UDP from UMP (UMPK route)
Step 1 of 1: UMP kinase (EC 2.7.4.22). Genes: pyrH (DX912_02380, A0A3D8VJP4)
  UMP + ATP = UDP + ADP [RHEA:24400]

Sub-pathway: CTP from UDP
Step 2 of 2: CTP synthase (glutamine hydrolyzing) (EC 6.3.4.2). Genes: pyrG (DX912_02880, A0A3D8VK76)
  UTP + L-glutamine + ATP + H2O = CTP + L-glutamate + ADP + phosphate + 2 H(+) [RHEA:26426]
  UTP + NH4(+) + ATP = CTP + ADP + phosphate + 2 H(+) [RHEA:16597]
  L-glutamine + H2O = L-glutamate + NH4(+) [RHEA:15889]
